FMN biosynthesis in Dufourea novaeangliae

Class: Cofactor biosynthesis. Proteins placed by automatic annotation (unreviewed entries).

Sub-pathway: FMN from riboflavin (ATP route)
Step 1 of 1: riboflavin kinase (EC 2.7.1.26). Genes: WN55_08793 (A0A154NZT1)
  riboflavin + ATP = FMN + ADP + H(+) [RHEA:14357]
